Calvin cycle in Chlorogloeopsis fritschii PCC 6912

Class: Carbohydrate biosynthesis. Proteins placed by automatic annotation (unreviewed entries).

Member: fructose-bisphosphatase (EC 3.1.3.11); sedoheptulose-bisphosphatase (EC 3.1.3.37). Genes: PCC6912_12760 (A0A433NP78)
  beta-D-fructose 1,6-bisphosphate + H2O = beta-D-fructose 6-phosphate + phosphate [RHEA:11064]
  D-sedoheptulose 1,7-bisphosphate + H2O = D-sedoheptulose 7-phosphate + phosphate [RHEA:17461]
